Clusters of the STRING functional association network
Organism: Bacillus pumilus SAFR-032

Biosynthesis of various secondary metabolites - part 2: BPUM_RS16950, bacB, BPUM_RS16960, BPUM_RS16965, BPUM_RS16970
Capsule organization, and NlpC/P60 family: BPUM_RS16170, ywtC, BPUM_RS16175, pgsC, pgsB
Mixed, incl. Cellulose binding, and Integral membrane YkoY: BPUM_RS05320, BPUM_RS05325, BPUM_RS06265, BPUM_RS06270, sigI, BPUM_RS06280
Mixed, incl. Chloramphenicol acetyltransferase, and SMI1 / KNR4 family: catA, BPUM_RS05795, BPUM_RS05800, BPUM_RS05805, BPUM_RS08140
Mostly uncharacterized, incl. YtkA-like domain, and Deoxyribonuclease NucA/NucB: BPUM_RS01365, BPUM_RS01375, BPUM_RS01380, BPUM_RS02030, BPUM_RS02035, BPUM_RS08470, BPUM_RS09140, BPUM_RS14565, BPUM_RS14570, psiE, BPUM_RS14580, BPUM_RS14585, BPUM_2917, BPUM_RS14590
Mixed, incl. YtkA-like domain, and Deoxyribonuclease NucA/NucB: BPUM_RS01365, BPUM_RS01375, BPUM_RS01380, BPUM_RS02030, BPUM_RS02035, BPUM_RS08470
Mixed, incl. Domain of unknown function DUF418, and Response to starvation: psiE, BPUM_RS14580, BPUM_RS14585, BPUM_2917, BPUM_RS14590
Mixed, incl. Tuberculosis, and FtsK/SpoIIIE family: BPUM_RS08315, BPUM_RS08320, BPUM_RS08325, BPUM_RS14295, essA, esaA, essC, essB, yukD, BPUM_RS14325
Mixed, incl. Tuberculosis, and FtsK/SpoIIIE family: essA, esaA, essC, essB, BPUM_RS14325
Mostly uncharacterized, incl. CwlT-like, lysozyme domain, and DNA integration: ALS35536.1, BPUM_RS02915, BPUM_RS02920, BPUM_RS02945, BPUM_RS02955, BPUM_RS02960, BPUM_RS02965, BPUM_RS02970, BPUM_RS02975, BPUM_RS02980, BPUM_RS02985, BPUM_RS19090, BPUM_0570, BPUM_RS02995, BPUM_RS03000, BPUM_RS03005, BPUM_RS03010, BPUM_RS03015, BPUM_RS03020, BPUM_RS03025, BPUM_RS03030, BPUM_RS03035, BPUM_RS03040, BPUM_RS09270
Mixed, incl. CwlT-like, lysozyme domain, and DNA integration: ALS35536.1, BPUM_RS02915, BPUM_RS02920, BPUM_0570, BPUM_RS02995, BPUM_RS03000, BPUM_RS03005, BPUM_RS03010, BPUM_RS03015, BPUM_RS03020, BPUM_RS03025, BPUM_RS03030, BPUM_RS03035, BPUM_RS03040, BPUM_RS09270
Mixed, incl. CwlT-like, lysozyme domain, and DNA integration: ALS35536.1, BPUM_RS02915, BPUM_RS02920, BPUM_RS03015, BPUM_RS03020, BPUM_RS03025, BPUM_RS03030, BPUM_RS03035, BPUM_RS03040, BPUM_RS09270
Mixed, incl. FtsK/SpoIIIE family, and CwlT-like, lysozyme domain: ALS35536.1, BPUM_RS02915, BPUM_RS02920, BPUM_RS03015, BPUM_RS03020
Mixed, incl. AMP salvage, and GTP diphosphokinase activity: dtd, BPUM_RS11960, apt, recJ, BPUM_RS11975
Mixed, incl. Cell pole: BPUM_0570, BPUM_RS02995, BPUM_RS03000, BPUM_RS03005, BPUM_RS03010
Mixed, incl. Type II/IV secretion system protein: BPUM_RS02965, BPUM_RS02970, BPUM_RS02975, BPUM_RS02980, BPUM_RS02985
Mostly uncharacterized, incl. BhlA holin family, and Helix-turn-helix XRE-family like proteins: BPUM_RS05915, BPUM_RS13435, BPUM_RS13740, BPUM_RS13750, BPUM_RS13755, BPUM_RS13760, BPUM_RS19205, BPUM_2743, BPUM_RS18895, BPUM_RS13770, BPUM_RS13775, BPUM_RS13780, BPUM_RS13785, BPUM_RS13790, BPUM_RS13795, BPUM_RS13800, BPUM_RS13805, BPUM_RS13810, BPUM_RS13815, BPUM_RS13820, BPUM_RS13825, xkdN2, BPUM_RS13830, BPUM_RS18900, BPUM_RS13835, BPUM_RS13840, BPUM_RS13845, BPUM_RS13850, BPUM_RS13855, BPUM_RS13860, yqbG, BPUM_RS13870, BPUM_RS13875, BPUM_RS13880, BPUM_RS13885, terS, BPUM_RS13895, BPUM_RS13900, BPUM_RS13905, BPUM_RS13910, BPUM_RS13915, BPUM_RS13920, BPUM_RS13925
Mostly uncharacterized, incl. BhlA holin family, and Pentose and glucuronate interconversions: BPUM_RS05915, BPUM_RS13435, BPUM_RS13740, BPUM_RS13750, BPUM_RS13755, BPUM_RS13760, BPUM_RS19205, BPUM_2743, BPUM_RS18895, BPUM_RS13770, BPUM_RS13775, BPUM_RS13780, BPUM_RS13785, BPUM_RS13790, BPUM_RS13795, BPUM_RS13800, BPUM_RS13805, BPUM_RS13810, BPUM_RS13815, BPUM_RS13820, BPUM_RS13825, xkdN2, BPUM_RS13830, BPUM_RS18900, BPUM_RS13835, BPUM_RS13840, BPUM_RS13845, BPUM_RS13850, BPUM_RS13855, BPUM_RS13860, yqbG, BPUM_RS13870, BPUM_RS13875, BPUM_RS13880, BPUM_RS13885, terS, BPUM_RS13895
Mostly uncharacterized, incl. IrrE N-terminal-like domain, and Transglycosylase SLT domain 1: BPUM_RS05915, BPUM_RS13775, BPUM_RS13780, BPUM_RS13785, BPUM_RS13790, BPUM_RS13795, BPUM_RS13800, BPUM_RS13805, BPUM_RS13810, BPUM_RS13815, BPUM_RS13820, BPUM_RS13825, xkdN2, BPUM_RS13830, BPUM_RS18900, BPUM_RS13835, BPUM_RS13840, BPUM_RS13845, BPUM_RS13850, BPUM_RS13855, BPUM_RS13860, yqbG, BPUM_RS13870, BPUM_RS13875, BPUM_RS13880, BPUM_RS13885, terS, BPUM_RS13895
Mostly uncharacterized, incl. IrrE N-terminal-like domain, and Transglycosylase SLT domain 1: BPUM_RS05915, BPUM_RS13775, BPUM_RS13780, BPUM_RS13785, BPUM_RS13790, BPUM_RS13795, BPUM_RS13800, BPUM_RS13805, BPUM_RS13810, BPUM_RS13815, BPUM_RS13820, BPUM_RS13825, xkdN2, BPUM_RS13830, BPUM_RS13835, BPUM_RS13840, BPUM_RS13885, BPUM_RS13895
Mixed, incl. Transglycosylase SLT domain 1, and Lysin motif: BPUM_RS13795, BPUM_RS13800, BPUM_RS13805, BPUM_RS13815, BPUM_RS13820, BPUM_RS13825, BPUM_RS13830, BPUM_RS13835, BPUM_RS13840, BPUM_RS13885
Mixed, incl. Pyrimidine metabolism: BPUM_RS13795, BPUM_RS13800, BPUM_RS13805, BPUM_RS13815, BPUM_RS13840
Mixed, incl. Tumour necrosis factor-like domain superfamily, and Endonuclease activity: BPUM_RS13775, BPUM_RS13780, BPUM_RS13785, BPUM_RS13790, BPUM_RS13810, xkdN2
Mostly uncharacterized, incl. Extracellular region: BPUM_RS13845, BPUM_RS13850, BPUM_RS13855, BPUM_RS13860, yqbG, BPUM_RS13870
BhlA holin family, and Pentose and glucuronate interconversions: BPUM_RS13435, BPUM_RS19205, BPUM_2743, BPUM_RS18895, BPUM_RS13770
Mixed, incl. Helix-turn-helix XRE-family like proteins, and DNA recombination: BPUM_RS13900, BPUM_RS13905, BPUM_RS13910, BPUM_RS13915, BPUM_RS13920, BPUM_RS13925
Mixed, incl. Virion, and Methyltransferase type 11: BPUM_RS01730, BPUM_RS04105, BPUM_RS04110, BPUM_RS18630, BPUM_RS04115, rsoA, BPUM_RS05660, BPUM_1104, BPUM_RS05665, BPUM_RS05670, BPUM_RS05675, BPUM_RS05680, BPUM_RS05685, BPUM_RS19425, BPUM_RS05690, yosA, BPUM_RS09220, BPUM_RS09225, BPUM_RS09230, BPUM_RS09235, BPUM_RS09240, BPUM_RS09245, BPUM_RS09250, BPUM_RS09255, BPUM_RS09455, BPUM_RS09460, BPUM_RS11750, BPUM_RS19600
Mixed, incl. Virion, and Methyltransferase type 11: BPUM_RS01730, BPUM_RS05660, BPUM_1104, BPUM_RS05665, BPUM_RS05670, BPUM_RS05675, BPUM_RS05680, BPUM_RS05685, BPUM_RS19425, BPUM_RS05690, yosA, BPUM_RS09220, BPUM_RS09225, BPUM_RS09230, BPUM_RS09235, BPUM_RS09240, BPUM_RS09245, BPUM_RS09250, BPUM_RS09255, BPUM_RS09455, BPUM_RS09460, BPUM_RS11750, BPUM_RS19600
Mixed, incl. Virion, and Methyltransferase type 11: BPUM_RS05660, BPUM_1104, BPUM_RS05665, BPUM_RS05670, BPUM_RS05675, BPUM_RS05680, BPUM_RS05685, BPUM_RS19425, BPUM_RS05690, yosA, BPUM_RS09455, BPUM_RS09460, BPUM_RS11750, BPUM_RS19600
Spore coat protein Z/Y, and Spore coat protein X/V: BPUM_RS05660, BPUM_1104, BPUM_RS05665, BPUM_RS05670, BPUM_RS05675, BPUM_RS05680
Mixed, incl. WYL domain, and Integron-associated effector binding protein: BPUM_RS09235, BPUM_RS09240, BPUM_RS09245, BPUM_RS09250, BPUM_RS09255
Mixed, incl. Helix-turn-helix domain, and Oxalate metabolic process: BPUM_RS04105, BPUM_RS04110, BPUM_RS18630, BPUM_RS04115, rsoA
O-Antigen nucleotide sugar biosynthesis, and Cell wall macromolecule biosynthetic process: rfbF, BPUM_RS03515, BPUM_RS03520, BPUM_RS03525, BPUM_RS03530, BPUM_RS09530, BPUM_RS09535, BPUM_RS15910, tuaH, tuaG, tuaF, tuaE, BPUM_RS15935, tuaD, tuaC, tuaB, BPUM_RS15955, wecB, tagH, BPUM_RS16000, BPUM_RS16005, BPUM_RS16010, BPUM_RS16015, BPUM_RS16020, rfbB, rfbA, BPUM_RS16035, BPUM_RS16040, tagD, BPUM_RS16050, BPUM_RS16055, BPUM_RS16065, BPUM_RS16270, BPUM_RS16980, rfbD, BPUM_RS16995, BPUM_RS17000, BPUM_RS17005, BPUM_RS17010, BPUM_RS17015, BPUM_RS17020, BPUM_RS17025, BPUM_RS17030, BPUM_RS17035
O-Antigen nucleotide sugar biosynthesis, and Nucleotide-diphospho-sugar transferases: rfbF, BPUM_RS03515, BPUM_RS03520, BPUM_RS03525, BPUM_RS03530, BPUM_RS09530, BPUM_RS09535, BPUM_RS15910, tuaH, tuaG, tuaF, tuaE, BPUM_RS15935, tuaD, tuaC, tuaB, BPUM_RS15955, wecB, BPUM_RS16010, BPUM_RS16980, rfbD, rfbB, BPUM_RS16995, BPUM_RS17000, BPUM_RS17005, BPUM_RS17010, BPUM_RS17015, BPUM_RS17020, BPUM_RS17025, BPUM_RS17030, BPUM_RS17035
O-Antigen nucleotide sugar biosynthesis, and Nucleotide-diphospho-sugar transferase: rfbF, BPUM_RS03515, BPUM_RS03520, BPUM_RS03525, BPUM_RS03530, BPUM_RS16980, rfbD, rfbB, BPUM_RS16995, BPUM_RS17000, BPUM_RS17005, BPUM_RS17010, BPUM_RS17015, BPUM_RS17020, BPUM_RS17025, BPUM_RS17030, BPUM_RS17035
Polyketide sugar unit biosynthesis, and NeuB family: BPUM_RS16980, rfbD, rfbB, BPUM_RS16995, BPUM_RS17000, BPUM_RS17005, BPUM_RS17010, BPUM_RS17020
Nucleotide-diphospho-sugar transferase, and Cytidylyltransferase activity: rfbF, BPUM_RS03515, BPUM_RS03520, BPUM_RS03525, BPUM_RS03530
Mixed, incl. Chaperone, and Stress response: BPUM_RS00515, BPUM_RS00520, mcsB, clpC, radA, disA, BPUM_RS00545, mrnC, rlmB, rae1, sigH, groS, groEL, BPUM_RS06385, gid, xerC, clpQ, clpY, codY, BPUM_RS07980, BPUM_RS09825, mtaB, BPUM_RS11385, prmA, dnaJ, dnaK, grpE, hrcA, lon, clpX, BPUM_RS12735, clpP
Mixed, incl. Racemase and epimerase activity, acting on carbohydrates and derivatives, and Lipopolysaccharide biosynthetic process: BPUM_RS09530, BPUM_RS09535, BPUM_RS15910, tuaH, tuaG, tuaF, tuaE, BPUM_RS15935, tuaD, tuaC, tuaB, BPUM_RS15955, wecB, BPUM_RS16010
Mixed, incl. UDP binding domain, and Bacterial sugar transferase: BPUM_RS15935, tuaD, tuaC, tuaB, BPUM_RS15955
